Organism: Streptomyces kaniharaensis. Proteins placed by automatic annotation (unreviewed entries).

Sub-pathway: L-seryl-tRNA(Sec) from L-serine and tRNA(Sec)
Step 1 of 1: serine--tRNA ligase (EC 6.1.1.11). Genes: serS (F7Q99_12495, A0A6N7KNF1)
  tRNA(Sec) + L-serine + ATP = L-seryl-tRNA(Sec) + AMP + diphosphate + H(+) [RHEA:42580]
  tRNA(Ser) + L-serine + ATP = L-seryl-tRNA(Ser) + AMP + diphosphate + H(+) [RHEA:12292]

Pathway: selenocysteinyl-tRNA(Sec) biosynthesis (aminoacyl-trna biosynthesis) in Streptomyces kaniharaensis.
